A KEGG organism pathway
Organism: Nocardia tengchongensis (Prokaryotes > Bacteria > Actinomycetota > Nocardia)
Derived from the reference map by orthology, which does not show that the pathway is active here.

Reaction sequence 1:
(1) Xanthine => Urate. Xanthine + NAD+ + H2O <=> Urate + NADH + H+ (R02103, EC 1.17.1.4). Catalysed by xanthine dehydrogenase YagR molybdenum-binding subunit: KHQ06_19395; xanthine dehydrogenase YagS FAD-binding subunit: KHQ06_19400; xanthine dehydrogenase small subunit: KHQ06_36970; xanthine dehydrogenase large subunit: xdhB (KHQ06_36965); xanthine dehydrogenase YagT iron-sulfur-binding subunit: KHQ06_19405.
(2) Urate => 5-Hydroxyisourate. Urate + Oxygen + H2O <=> 5-Hydroxyisourate + Hydrogen peroxide (R02106, EC 1.7.3.3). Catalysed by urate oxidase: pucL (KHQ06_14250), pucL (KHQ06_34870).
(3) 5-Hydroxyisourate => 5-Hydroxy-2-oxo-4-ureido-2,5-dihydro-1H-imidazole-5-carboxylate. 5-Hydroxyisourate + H2O <=> 5-Hydroxy-2-oxo-4-ureido-2,5-dihydro-1H-imidazole-5-carboxylate (R06601, EC 3.5.2.17). Catalysed by 5-hydroxyisourate hydrolase: uraH (KHQ06_14245).
(4) 5-Hydroxy-2-oxo-4-ureido-2,5-dihydro-1H-imidazole-5-carboxylate => (S)-Allantoin. 5-Hydroxy-2-oxo-4-ureido-2,5-dihydro-1H-imidazole-5-carboxylate <=> (S)-Allantoin + CO2 (R06604, EC 4.1.1.97). Catalysed by 2-oxo-4-hydroxy-4-carboxy-5-ureidoimidazoline decarboxylase: KHQ06_08205, uraD (KHQ06_14240), uraD (KHQ06_27700).
(5) (S)-Allantoin <=> Allantoate. (S)-Allantoin + H2O <=> Allantoate (R02425, EC 3.5.2.5). Catalysed by allantoinase: puuE (KHQ06_32125).
(6) Allantoate <=> Urea. Allantoate + H2O <=> (S)-Ureidoglycolate + Urea (R02422, EC 3.5.3.4). Catalysed by allantoicase: alc (KHQ06_27655), KHQ06_32120.

Reaction sequence 2 (genes listed for only part of it):
(1) AMP => IMP. Reaction R00181. No gene is listed for this step.
(2) IMP => Inosine. IMP + H2O <=> Inosine + Orthophosphate (R01126, EC 3.1.3.5). Catalysed by 5'-nucleotidase: KHQ06_36025; 5'-nucleotidase: KHQ06_04295.
(3) From the substrate of step 1: AMP => Adenosine. AMP + H2O <=> Adenosine + Orthophosphate (R00183, EC 3.1.3.5). Catalysed by 5'-nucleotidase: KHQ06_36025; 5'-nucleotidase: KHQ06_04295.
(4) Adenosine => Inosine. Adenosine + H2O <=> Inosine + Ammonia (R01560, EC 3.5.4.4). Catalysed by adenosine deaminase: KHQ06_00740; purine-nucleoside/S-methyl-5'-thioadenosine phosphorylase / adenosine deaminase: pgeF (KHQ06_17710).
(5) Inosine <=> Hypoxanthine. Inosine + Orthophosphate <=> Hypoxanthine + alpha-D-Ribose 1-phosphate (R01863, EC 2.4.2.1). Catalysed by purine-nucleoside phosphorylase: KHQ06_00700; purine-nucleoside/S-methyl-5'-thioadenosine phosphorylase / adenosine deaminase: pgeF; purine/pyrimidine-nucleoside phosphorylase: KHQ06_29010.
(6) Hypoxanthine => Xanthine. Hypoxanthine + NAD+ + H2O <=> Xanthine + NADH + H+ (R01768, EC 1.17.1.4). Catalysed by xanthine dehydrogenase YagR molybdenum-binding subunit: KHQ06_19395; xanthine dehydrogenase YagS FAD-binding subunit: KHQ06_19400; xanthine dehydrogenase small subunit: KHQ06_36970; xanthine dehydrogenase large subunit: xdhB; xanthine dehydrogenase YagT iron-sulfur-binding subunit: KHQ06_19405.
(7) Xanthine => Urate. Reaction R02103 (KHQ06_19395, KHQ06_19400, KHQ06_36970, xdhB, KHQ06_19405), as in step 1 of reaction sequence 1.

Reaction sequence 3:
(1) IMP => N6-(1,2-Dicarboxyethyl)-AMP. GTP + IMP + L-Aspartate <=> GDP + Orthophosphate + N6-(1,2-Dicarboxyethyl)-AMP (R01135, EC 6.3.4.4). Catalysed by adenylosuccinate synthase: KHQ06_04375, KHQ06_28660.
(2) N6-(1,2-Dicarboxyethyl)-AMP => AMP. N6-(1,2-Dicarboxyethyl)-AMP <=> Fumarate + AMP (R01083, EC 4.3.2.2). Catalysed by adenylosuccinate lyase: KHQ06_03260.
(3) AMP <=> ADP. ATP + AMP <=> 2 ADP (R00127, EC 2.7.4.3). Catalysed by adenylate kinase: KHQ06_01865.
(4) ADP <=> ATP. ATP + NDP <=> ADP + Nucleoside triphosphate (R00331, EC 2.7.4.6). Catalysed by nucleoside-diphosphate kinase: ndk (KHQ06_35480).

Reaction sequence 4:
(1) ADP => dADP. dADP + Thioredoxin disulfide + H2O <=> Thioredoxin + ADP (R02017, EC 1.17.4.1). Catalysed by ribonucleoside-diphosphate reductase alpha chain: KHQ06_31335, nrdE (KHQ06_34800); ribonucleoside-diphosphate reductase beta chain: nrdF (KHQ06_34760).
(2) dADP <=> dATP. ATP + dADP <=> ADP + dATP (R01137, EC 2.7.4.6). Catalysed by nucleoside-diphosphate kinase: ndk.
(3) New starting compound: GDP => dGDP. dGDP + Thioredoxin disulfide + H2O <=> GDP + Thioredoxin (R02019, EC 1.17.4.1). Catalysed by ribonucleoside-diphosphate reductase alpha chain: KHQ06_31335, nrdE; ribonucleoside-diphosphate reductase beta chain: nrdF.
(4) dGDP <=> dGTP. ATP + dGDP <=> ADP + dGTP (R01857, EC 2.7.4.6). Catalysed by nucleoside-diphosphate kinase: ndk.
(5) New starting compound: CDP => dCDP. dCDP + Thioredoxin disulfide + H2O <=> Thioredoxin + CDP (R02024, EC 1.17.4.1). Catalysed by ribonucleoside-diphosphate reductase alpha chain: KHQ06_31335, nrdE; ribonucleoside-diphosphate reductase beta chain: nrdF.
(6) dCDP => dCTP. ATP + dCDP <=> ADP + dCTP (R02326, EC 2.7.4.6). Catalysed by nucleoside-diphosphate kinase: ndk.
(7) New starting compound: UDP => dUDP. dUDP + Thioredoxin disulfide + H2O <=> Thioredoxin + UDP (R02018, EC 1.17.4.1). Catalysed by ribonucleoside-diphosphate reductase alpha chain: KHQ06_31335, nrdE; ribonucleoside-diphosphate reductase beta chain: nrdF.
(8) dUDP => dUTP. ATP + dUDP <=> ADP + dUTP (R02331, EC 2.7.4.6). Catalysed by nucleoside-diphosphate kinase: ndk.

Reaction sequence 5 (genes listed for only part of it):
(1) 5-Phospho-alpha-D-ribose 1-diphosphate + L-Glutamine => 5-Phosphoribosylamine. 5-Phosphoribosylamine + Diphosphate + L-Glutamate <=> L-Glutamine + 5-Phospho-alpha-D-ribose 1-diphosphate + H2O (R01072, EC 2.4.2.14). Catalysed by amidophosphoribosyltransferase: KHQ06_03135.
(2) 5-Phosphoribosylamine => 5'-Phosphoribosylglycinamide. ATP + 5-Phosphoribosylamine + Glycine <=> ADP + Orthophosphate + 5'-Phosphoribosylglycinamide (R04144, EC 6.3.4.13). Catalysed by phosphoribosylamine---glycine ligase: purD (KHQ06_03280).
(3) 5'-Phosphoribosylglycinamide => 5'-Phosphoribosyl-N-formylglycinamide. 10-Formyltetrahydrofolate + 5'-Phosphoribosylglycinamide <=> Tetrahydrofolate + 5'-Phosphoribosyl-N-formylglycinamide (R04325, EC 2.1.2.2). Catalysed by phosphoribosylglycinamide formyltransferase 1: KHQ06_10325.
(4) 5'-Phosphoribosyl-N-formylglycinamide => 2-(Formamido)-N1-(5'-phosphoribosyl)acetamidine. ATP + 5'-Phosphoribosyl-N-formylglycinamide + L-Glutamine + H2O <=> ADP + Orthophosphate + 2-(Formamido)-N1-(5'-phosphoribosyl)acetamidine + L-Glutamate (R04463, EC 6.3.5.3). Catalysed by phosphoribosylformylglycinamidine synthase subunit PurS: purS (KHQ06_03200); phosphoribosylformylglycinamidine synthase subunit PurQ / glutaminase: purQ (KHQ06_03195).
(5) 2-(Formamido)-N1-(5'-phosphoribosyl)acetamidine => Aminoimidazole ribotide. Reaction R04208. No gene is listed for this step.
(6) Aminoimidazole ribotide => 5-Carboxyamino-1-(5-phospho-D-ribosyl)imidazole. Reaction R07404. No gene is listed for this step.
(7) 5-Carboxyamino-1-(5-phospho-D-ribosyl)imidazole <=> 1-(5-Phospho-D-ribosyl)-5-amino-4-imidazolecarboxylate (R07405, EC 5.4.99.18). Catalysed by 5-(carboxyamino)imidazole ribonucleotide mutase: purE (KHQ06_00485).
(8) 1-(5-Phospho-D-ribosyl)-5-amino-4-imidazolecarboxylate <=> 1-(5'-Phosphoribosyl)-5-amino-4-(N-succinocarboxamide)-imidazole. ATP + 1-(5-Phospho-D-ribosyl)-5-amino-4-imidazolecarboxylate + L-Aspartate <=> ADP + Orthophosphate + 1-(5'-Phosphoribosyl)-5-amino-4-(N-succinocarboxamide)-imidazole (R04591, EC 6.3.2.6). Catalysed by phosphoribosylaminoimidazole-succinocarboxamide synthase: KHQ06_35800.
(9) 1-(5'-Phosphoribosyl)-5-amino-4-(N-succinocarboxamide)-imidazole <=> 1-(5'-Phosphoribosyl)-5-amino-4-imidazolecarboxamide. 1-(5'-Phosphoribosyl)-5-amino-4-(N-succinocarboxamide)-imidazole <=> Fumarate + 1-(5'-Phosphoribosyl)-5-amino-4-imidazolecarboxamide (R04559, EC 4.3.2.2). Catalysed by adenylosuccinate lyase: KHQ06_03260.
(10) 1-(5'-Phosphoribosyl)-5-amino-4-imidazolecarboxamide => 1-(5'-Phosphoribosyl)-5-formamido-4-imidazolecarboxamide. 10-Formyltetrahydrofolate + 1-(5'-Phosphoribosyl)-5-amino-4-imidazolecarboxamide <=> Tetrahydrofolate + 1-(5'-Phosphoribosyl)-5-formamido-4-imidazolecarboxamide (R04560, EC 2.1.2.3). Catalysed by phosphoribosylaminoimidazolecarboxamide formyltransferase / IMP cyclohydrolase: purH (KHQ06_10330), KHQ06_22875.
(11) 1-(5'-Phosphoribosyl)-5-formamido-4-imidazolecarboxamide <=> IMP. IMP + H2O <=> 1-(5'-Phosphoribosyl)-5-formamido-4-imidazolecarboxamide (R01127, EC 3.5.4.10). Catalysed by phosphoribosylaminoimidazolecarboxamide formyltransferase / IMP cyclohydrolase: purH, KHQ06_22875; IMP cyclohydrolase: KHQ06_33450.

Reaction sequence 6 (genes listed for only part of it):
(1) IMP => Xanthosine 5'-phosphate. IMP + NAD+ + H2O <=> Xanthosine 5'-phosphate + NADH + H+ (R01130, EC 1.1.1.205). Catalysed by IMP dehydrogenase: KHQ06_01150, guaB (KHQ06_01155).
(2) Xanthosine 5'-phosphate => GMP. Reaction R01230 or R01231. No gene is listed for this step.
(3) GMP <=> GDP. ATP + GMP <=> ADP + GDP (R00332, EC 2.7.4.8). Catalysed by guanylate kinase: gmk (KHQ06_28545).
(4) GDP <=> GTP. ATP + GDP <=> ADP + GTP (R00330, EC 2.7.4.6). Catalysed by nucleoside-diphosphate kinase: ndk.

Reaction sequence 7 (genes listed for only part of it):
(1) GMP => Guanosine. GMP + H2O <=> Guanosine + Orthophosphate (R01227, EC 3.1.3.5). Catalysed by 5'-nucleotidase: KHQ06_36025; 5'-nucleotidase: KHQ06_04295.
(2) Guanosine <=> Guanine. Guanosine + Orthophosphate <=> Guanine + alpha-D-Ribose 1-phosphate (R02147, EC 2.4.2.1). Catalysed by purine-nucleoside phosphorylase: KHQ06_00700; purine-nucleoside/S-methyl-5'-thioadenosine phosphorylase / adenosine deaminase: pgeF; purine/pyrimidine-nucleoside phosphorylase: KHQ06_29010.
(3) Guanine => Xanthine. Reaction R01676. No gene is listed for this step.
(4) Xanthine => Urate. Reaction R02103 (KHQ06_19395, KHQ06_19400, KHQ06_36970, xdhB, KHQ06_19405), as in step 1 of reaction sequence 1.

Further reactions:
  D-Ribose 5-phosphate => 5-Phospho-alpha-D-ribose 1-diphosphate. ATP + D-Ribose 5-phosphate <=> AMP + 5-Phospho-alpha-D-ribose 1-diphosphate (R01049, EC 2.7.6.1). Catalysed by ribose-phosphate pyrophosphokinase: KHQ06_11095.
  1-(5'-Phosphoribosyl)-5-amino-4-imidazolecarboxamide <=> 5-Amino-4-imidazolecarboxyamide. 1-(5'-Phosphoribosyl)-5-amino-4-imidazolecarboxamide + Diphosphate <=> 5-Amino-4-imidazolecarboxyamide + 5-Phospho-alpha-D-ribose 1-diphosphate (R04378, EC 2.4.2.7). Catalysed by adenine phosphoribosyltransferase: KHQ06_29060.
  Hypoxanthine => IMP. IMP + Diphosphate <=> Hypoxanthine + 5-Phospho-alpha-D-ribose 1-diphosphate (R01132, EC 2.4.2.8). Catalysed by hypoxanthine phosphoribosyltransferase: hpt (KHQ06_08240).
  Adenine <=> Deoxyadenosine. Deoxyadenosine + Orthophosphate <=> Adenine + 2-Deoxy-D-ribose 1-phosphate (R02557, EC 2.4.2.1). Catalysed by purine-nucleoside phosphorylase: KHQ06_00700.
  dAMP <=> dADP. ATP + dAMP <=> ADP + dADP (R01547, EC 2.7.4.3). Catalysed by adenylate kinase: KHQ06_01865.
  dAMP <=> Deoxyadenosine. dAMP + H2O <=> Deoxyadenosine + Orthophosphate (R02088, EC 3.1.3.5). Catalysed by 5'-nucleotidase: KHQ06_36025; 5'-nucleotidase: KHQ06_04295.
  Deoxyadenosine => Deoxyinosine. Deoxyadenosine + H2O <=> Deoxyinosine + Ammonia (R02556, EC 3.5.4.4). Catalysed by adenosine deaminase: KHQ06_00740.
  Deoxyinosine <=> Hypoxanthine. Deoxyinosine + Orthophosphate <=> Hypoxanthine + 2-Deoxy-D-ribose 1-phosphate (R02748, EC 2.4.2.1). Catalysed by purine-nucleoside phosphorylase: KHQ06_00700.
  AMP <=> Adenine. AMP + Diphosphate <=> Adenine + 5-Phospho-alpha-D-ribose 1-diphosphate (R00190, EC 2.4.2.7). Catalysed by adenine phosphoribosyltransferase: KHQ06_29060.
  Inosine => Hypoxanthine. Inosine + H2O <=> Hypoxanthine + D-Ribose (R01770, EC 3.2.2.1). Catalysed by purine nucleosidase: KHQ06_26450.
  Adenosine => Adenine. Adenosine + H2O <=> Adenine + D-Ribose (R01245, EC 3.2.2.1). Catalysed by purine nucleosidase: KHQ06_26450.
  Adenosine <=> Adenine. Adenosine + Orthophosphate <=> Adenine + alpha-D-Ribose 1-phosphate (R01561, EC 2.4.2.1). Catalysed by purine-nucleoside phosphorylase: KHQ06_00700; purine-nucleoside/S-methyl-5'-thioadenosine phosphorylase / adenosine deaminase: pgeF; purine/pyrimidine-nucleoside phosphorylase: KHQ06_29010.
  Xanthine => Xanthosine 5'-phosphate. Xanthosine 5'-phosphate + Diphosphate <=> Xanthine + 5-Phospho-alpha-D-ribose 1-diphosphate (R02142, EC 2.4.2.8). Catalysed by hypoxanthine phosphoribosyltransferase: hpt.
  Xanthosine 5'-phosphate => Xanthosine. Xanthosine 5'-phosphate + H2O <=> Xanthosine + Orthophosphate (R02719, EC 3.1.3.5). Catalysed by 5'-nucleotidase: KHQ06_36025; 5'-nucleotidase: KHQ06_04295.
  Xanthosine => Xanthine. Xanthosine + H2O <=> Xanthine + D-Ribose (R02143, EC 3.2.2.1). Catalysed by purine nucleosidase: KHQ06_26450.
  Xanthosine <=> Xanthine. Xanthosine + Orthophosphate <=> Xanthine + alpha-D-Ribose 1-phosphate (R02297, EC 2.4.2.1). Catalysed by purine-nucleoside phosphorylase: KHQ06_00700; purine/pyrimidine-nucleoside phosphorylase: KHQ06_29010.
  (S)-Allantoin <=> (R)(-)-Allantoin (R03925, EC 5.1.99.3). Catalysed by allantoin racemase: KHQ06_32110.
  Urea => HCO3- + Ammonia. Urea + 2 H2O <=> HCO3- + 2 Ammonia (R13420, EC 3.5.1.5). Catalysed by urease subunit alpha: KHQ06_21400; urease subunit beta: KHQ06_21395; urease subunit gamma: KHQ06_21390.
  ADP => P1,P4-Bis(5'-adenosyl)tetraphosphate. ADP + ATP <=> Orthophosphate + P1,P4-Bis(5'-adenosyl)tetraphosphate (R00126, EC 2.7.7.53). Catalysed by ATP adenylyltransferase: KHQ06_29300.
  ATP => AMP. ATP + H2O <=> AMP + Diphosphate (R00087, EC 3.6.1.9). Catalysed by nucleoside triphosphate diphosphatase: KHQ06_11125.
  ATP => 3',5'-Cyclic AMP. ATP <=> 3',5'-Cyclic AMP + Diphosphate (R00089, EC 4.6.1.1). Catalysed by adenylate cyclase: KHQ06_04950, KHQ06_11735, KHQ06_21250.
  3',5'-Cyclic AMP => AMP. 3',5'-Cyclic AMP + H2O <=> AMP (R00191, EC 3.1.4.53). Catalysed by 3',5'-cyclic-AMP phosphodiesterase: KHQ06_02555, KHQ06_11205.
  Guanosine => Guanine. Guanosine + H2O <=> Guanine + D-Ribose (R01677, EC 3.2.2.1). Catalysed by purine nucleosidase: KHQ06_26450.
  Guanine => GMP. GMP + Diphosphate <=> Guanine + 5-Phospho-alpha-D-ribose 1-diphosphate (R01229, EC 2.4.2.8). Catalysed by hypoxanthine phosphoribosyltransferase: hpt.
  dGTP => dGMP. dGTP + H2O <=> dGMP + Diphosphate (R01855, EC 3.6.1.-). Catalysed by XTP/dITP diphosphohydrolase: KHQ06_37830.
  dGMP <=> Deoxyguanosine. dGMP + H2O <=> Deoxyguanosine + Orthophosphate (R01968, EC 3.1.3.5). Catalysed by 5'-nucleotidase: KHQ06_36025; 5'-nucleotidase: KHQ06_04295.
  dGMP <=> dGDP. ATP + dGMP <=> ADP + dGDP (R02090, EC 2.7.4.8). Catalysed by guanylate kinase: gmk.
  N6-Succino-2-amino-2'-deoxyadenylate => dZMP. N6-Succino-2-amino-2'-deoxyadenylate <=> dZMP + Fumarate (R12851, EC 4.3.2.2). Catalysed by adenylosuccinate lyase: KHQ06_03260.
  dZMP => dZDP. dZMP + ATP <=> dZDP + ADP (R12852, EC 2.7.4.8). Catalysed by guanylate kinase: gmk.
  dZDP => dZTP. dZDP + ATP <=> dZTP + ADP (R12853, EC 2.7.4.6). Catalysed by nucleoside-diphosphate kinase: ndk.
  Deoxyguanosine <=> Guanine. Deoxyguanosine + Orthophosphate <=> Guanine + 2-Deoxy-D-ribose 1-phosphate (R01969, EC 2.4.2.1). Catalysed by purine-nucleoside phosphorylase: KHQ06_00700.
  dGTP => Deoxyguanosine. dGTP + H2O <=> Deoxyguanosine + Triphosphate (R01856, EC 3.1.5.1). Catalysed by dGTPase: KHQ06_15440.
  GTP => GMP. GTP + H2O <=> GMP + Diphosphate (R00426, EC 3.6.1.9). Catalysed by nucleoside triphosphate diphosphatase: KHQ06_11125.
  GTP => Guanosine 3'-diphosphate 5'-triphosphate. ATP + GTP <=> AMP + Guanosine 3'-diphosphate 5'-triphosphate (R00429, EC 2.7.6.5). Catalysed by GTP diphosphokinase / guanosine-3',5'-bis(diphosphate) 3'-diphosphatase: KHQ06_29030.
  Guanosine 3'-diphosphate 5'-triphosphate <=> Guanosine 3',5'-bis(diphosphate). Guanosine 3'-diphosphate 5'-triphosphate + H2O <=> Guanosine 3',5'-bis(diphosphate) + Orthophosphate (R03409, EC 3.6.1.11, 3.6.1.40). Catalysed by exopolyphosphatase / guanosine-5'-triphosphate,3'-diphosphate pyrophosphatase: KHQ06_09085, KHQ06_11260.
  Guanosine 3',5'-bis(diphosphate) <=> GDP. Guanosine 3',5'-bis(diphosphate) + H2O <=> GDP + Diphosphate (R00336, EC 3.1.7.2). Catalysed by GTP diphosphokinase / guanosine-3',5'-bis(diphosphate) 3'-diphosphatase: KHQ06_29030.
  GTP => 3',5'-Cyclic GMP. GTP <=> 3',5'-Cyclic GMP + Diphosphate (R00434, EC 4.6.1.1). Catalysed by adenylate cyclase: KHQ06_04950, KHQ06_11735, KHQ06_21250.
  IDP <=> ITP. ATP + IDP <=> ADP + ITP (R00722, EC 2.7.4.6). Catalysed by nucleoside-diphosphate kinase: ndk.
  ITP => IMP. ITP + H2O <=> IMP + Diphosphate (R00720, EC 3.6.1.66). Catalysed by XTP/dITP diphosphohydrolase: KHQ06_37830; nucleoside triphosphate diphosphatase: KHQ06_11125.
  alpha-D-Ribose 1-phosphate <=> D-Ribose 5-phosphate (R01057, EC 5.4.2.2). Catalysed by phosphoglucomutase: pgm (KHQ06_14420).
  XTP => Xanthosine 5'-phosphate. XTP + H2O <=> Xanthosine 5'-phosphate + Diphosphate (R02720, EC 3.6.1.66). Catalysed by XTP/dITP diphosphohydrolase: KHQ06_37830.
  dIDP <=> dITP. ATP + dIDP <=> ADP + dITP (R03530, EC 2.7.4.6). Catalysed by nucleoside-diphosphate kinase: ndk.
  dITP => 2'-Deoxyinosine 5'-phosphate. dITP + H2O <=> 2'-Deoxyinosine 5'-phosphate + Diphosphate (R03531, EC 3.6.1.66). Catalysed by XTP/dITP diphosphohydrolase: KHQ06_37830.
  Sulfate => Adenylyl sulfate. ATP + Sulfate <=> Diphosphate + Adenylyl sulfate (R00529, EC 2.7.7.4). Catalysed by sulfate adenylyltransferase subunit 1: KHQ06_15280; sulfate adenylyltransferase subunit 2: KHQ06_15285, cysD (KHQ06_17125).
  Adenylyl sulfate => P1,P4-Bis(5'-adenosyl)tetraphosphate. Adenylyl sulfate + ATP <=> Sulfate + P1,P4-Bis(5'-adenosyl)tetraphosphate (R01618, EC 2.7.7.53). Catalysed by ATP adenylyltransferase: KHQ06_29300.

Name of this pathway: Purine metabolism - Nocardia tengchongensis
KEGG pathway ntc00230
Class: Metabolism > Nucleotide metabolism

Modules complete in this genome:
  Adenine ribonucleotide biosynthesis, IMP => ADP,ATP (M00049)
  Deoxyribonucleotide biosynthesis, ADP/GDP/CDP/UDP => dATP/dGTP/dCTP/dUTP (M00053)
  PRPP biosynthesis, ribose-5P => PRPP (M00005)
  Purine degradation, xanthine => urea (M00546)
  Adenine ribonucleotide degradation, AMP => Urate (M00958)
